Pathway: Plant-pathogen interaction - Lactuca sativa (garden lettuce)
KEGG pathway lsv04626
Organism: Lactuca sativa (garden lettuce) (Eukaryotes > Plants > Eudicots > Daisy family)
Derived from the reference map by orthology, which does not show that the pathway is active here.
Class: Organismal Systems > Environmental adaptation

Interactions and regulation (reference wiring, genes placed by orthology)
* 111891239 [FLS2] group (111891239 [FLS2], 111890303 [FLS2], 111890755 [FLS2], 111890765 [FLS2], 111890745 [FLS2]) binds 111899010 [BAK1] group (111899010 [BAK1], 111899011 [BAK1], 111899012 [BAK1], 111899014 [BAK1], 111899016 [BAK1], 111908221 [BAK1], 111899013 [BAK1]) and CNBT1 group (CNBT1, CNGC15, CNGC18, CNGC13, LOC111885430, LOC111885436, LOC111888899, LOC111895477, LOC111893097, LOC111920062, LOC111910285, LOC111916380, LOC111904890, LOC111913530, LOC111909256, LOC111897738, LOC111876776, LOC111876777, LOC111878062, LOC111881625, LOC111881979, LOC111880135, LOC111887164, LOC111893096).
* Calcium cation activates CML30 group (CML30, CML41, LOC111911900, LOC111911669, LOC111921686, 111916744 [CALM], LOC122194391, LOC111914172, LOC111914173, LOC111877023, LOC111877740, LOC111879454, LOC111879749, 111880506 [CALM], LOC111883491, LOC111887756, LOC111891588, LOC111891715, LOC111889554, LOC111889569, LOC111895876, LOC111895915, LOC111892932, LOC111893921, LOC111894413, LOC111915646, LOC111915689, LOC111920346, LOC111910457, LOC111912595, LOC111915822, LOC111915894, LOC111911011, LOC111904910, 111904911 [CML], LOC111904924, LOC111905380, LOC111902420, LOC111911271, LOC111903263, LOC111900319, LOC111903968, LOC111904034, LOC111921797, LOC111876127, LOC111876847, LOC111876852, LOC111876717, LOC111877562, LOC111878351, LOC111879130, LOC111879388, LOC111879033, LOC111882774, LOC111884130, LOC111884293, LOC111880058, LOC111884745, LOC111885770), CDPK2 group (CDPK2, CPK29, CRK3, 111888381 [CPK], 111888214 [CPK], 111876711 [CPK], 111899803 [CPK], 111899809 [CPK], 111890908 [CPK], 111891237 [CPK], 111896208 [CPK], 111890714 [CPK], 111894142 [CPK], 111897608 [CPK], 111899406 [CPK], 111918768 [CPK], 111912384 [CPK], 111912746 [CPK], 111919330 [CPK], 111916310 [CPK], 111908028 [CPK], 111913358 [CPK], 111900150 [CPK], 111909345 [CPK], 111916618 [CPK], 111916627 [CPK], 111877321 [CPK], 111879361 [CPK], 111881117 [CPK], 111881697 [CPK], 111882101 [CPK], 111882689 [CPK], 111883227 [CPK], 111883503 [CPK], 111883568 [CPK], 111885024 [CPK], 111887573 [CPK], 111891480 [CPK], 111896894 [CPK], 111881403 [CPK]) and 111898052 [RBOH] group (111898052 [RBOH], 111898138 [RBOH], 111891104 [RBOH], 111910489 [RBOH], 111906528 [RBOH], 111889752 [RBOH], 111898147 [RBOH], 111886467 [RBOH]).
* Calcium cation indirectly activates 111907207 [MPK4]/111907542 [MPK4] and 111897075 [MPK3]/111882588 [MPK3]/111885921 [MPK6].
* CDPK2 group activates 111898052 [RBOH] group by phosphorylation.
* CML30 group activates NOA1.
* 111907207 [MPK4]/111907542 [MPK4] indirectly activates WRKY33/111898349 [WRKY33]/111876545 [WRKY33].
* 111897075 [MPK3]/111882588 [MPK3]/111885921 [MPK6] indirectly activates WRKY22 group (WRKY22, 111886530 [WRKY29], LOC111888454, LOC111876599, LOC111878568).
* 111891239 [FLS2] group activates 111887779 [MEKK1].
* 111887779 [MEKK1] indirectly activates 111907207 [MPK4]/111907542 [MPK4].
* 111887779 [MEKK1] activates MKK6 and 111915310 [MKK4_5] group (111915310 [MKK4_5], 111910380 [MKK4_5], 111913911 [MKK4_5], 111913914 [MKK4_5]) by phosphorylation.
* 111915310 [MKK4_5] group activates 111897075 [MPK3]/111882588 [MPK3]/111885921 [MPK6] by phosphorylation.
* MKK6 activates 111907207 [MPK4]/111907542 [MPK4] by phosphorylation.
* MKK6 indirectly activates 111897075 [MPK3]/111882588 [MPK3]/111885921 [MPK6].
* LOC111895934 group (LOC111895934, LOC111893860, LOC111883182, LOC111885526) binds LOC111889801.
* LOC111889801 indirectly activates the complex of HSP89.1 group (HSP89.1, CR88, SHD, 111888460 [HSP90A], 111888106 [HSP90A], 111888113 [HSP90A], 111876685 [HSP90A]) + 111888456 [SUGT1]/111876580 [SUGT1] + PBS2.
* LOC111895934 group activates 111896178 [RPS2]/111883977 [RPS2]/111884527 [RPS2] by dissociation.
* 111896178 [RPS2]/111883977 [RPS2]/111884527 [RPS2] indirectly activates the complex of HSP89.1 group + 111888456 [SUGT1]/111876580 [SUGT1] + PBS2.

Genes
* 111888381: calcium-dependent protein kinase 26 [K13412; EC 2.7.11.1]
* 111888214: calcium-dependent protein kinase 24 [K13412; EC 2.7.11.1]
* 111876711: CDPK-related kinase 5 [K13412; EC 2.7.11.1]
* 111899803: calcium-dependent protein kinase 20 isoform X1 [K13412; EC 2.7.11.1]
* 111899809: calcium-dependent protein kinase 26 [K13412; EC 2.7.11.1]
* CDPK2 (111898183): calcium-dependent protein kinase 11 [K13412; EC 2.7.11.1]
* 111890908: calcium-dependent protein kinase [K13412; EC 2.7.11.1]
* 111891237: calcium-dependent protein kinase 24 [K13412; EC 2.7.11.1]
* 111896208: calcium-dependent protein kinase 26 [K13412; EC 2.7.11.1]
* 111890714: calcium-dependent protein kinase 13 [K13412; EC 2.7.11.1]
* 111894142: calcium-dependent protein kinase 7 [K13412; EC 2.7.11.1]
* 111897608: calcium-dependent protein kinase 28 [K13412; EC 2.7.11.1]
* 111899406: calcium-dependent protein kinase SK5 [K13412; EC 2.7.11.1]
* CPK29 (111914298): calcium-dependent protein kinase 29 [K13412; EC 2.7.11.1]
* 111918768: calcium-dependent protein kinase 1 isoform X2 [K13412; EC 2.7.11.1]
* 111912384: calcium-dependent protein kinase 2 [K13412; EC 2.7.11.1]
* 111912746: calcium-dependent protein kinase 2 [K13412; EC 2.7.11.1]
* 111919330: calcium-dependent protein kinase 8 [K13412; EC 2.7.11.1]
* 111916310: calcium-dependent protein kinase 1 [K13412; EC 2.7.11.1]
* 111908028: calcium-dependent protein kinase 1 [K13412; EC 2.7.11.1]
* 111913358: calcium-dependent protein kinase 28 [K13412; EC 2.7.11.1]
* 111900150: calcium and calcium/calmodulin-dependent serine/threonine-protein kinase DMI-3 [K13412; EC 2.7.11.1]
* 111909345: calcium-dependent protein kinase 26 isoform X2 [K13412; EC 2.7.11.1]
* 111916618: calcium-dependent protein kinase 20 [K13412; EC 2.7.11.1]
* 111916627: calcium-dependent protein kinase 26 [K13412; EC 2.7.11.1]
* 111877321: calcium-dependent protein kinase 19 [K13412; EC 2.7.11.1]
* 111879361: calcium-dependent protein kinase 7 [K13412; EC 2.7.11.1]
* 111881117: calcium-dependent protein kinase 28 [K13412; EC 2.7.11.1]
* 111881697: calcium-dependent protein kinase 13 [K13412; EC 2.7.11.1]
* 111882101: calcium-dependent protein kinase 10 [K13412; EC 2.7.11.1]
* 111882689: calcium-dependent protein kinase 13 [K13412; EC 2.7.11.1]
* 111883227: calcium-dependent protein kinase 34 [K13412; EC 2.7.11.1]
* 111883503: calcium-dependent protein kinase 7 [K13412; EC 2.7.11.1]
* 111883568: calcium-dependent protein kinase 2 isoform X1 [K13412; EC 2.7.11.1]
* 111885024: calcium-dependent protein kinase 11 [K13412; EC 2.7.11.1]
* 111887573: calcium-dependent protein kinase 7 [K13412; EC 2.7.11.1]
* 111891480: CDPK-related kinase 5 [K13412; EC 2.7.11.1]
* 111896894: CDPK-related kinase 7 [K13412; EC 2.7.11.1]
* CRK3 (111888995): CDPK-related kinase 3 [K13412; EC 2.7.11.1]
* 111881403: CDPK-related protein kinase [K13412; EC 2.7.11.1]
* 111898052: respiratory burst oxidase homolog protein C [K13447; EC 1.6.3.-, 1.11.1.-]
* 111898138: respiratory burst oxidase homolog protein C [K13447; EC 1.6.3.-, 1.11.1.-]
* 111891104: respiratory burst oxidase homolog protein C [K13447; EC 1.6.3.-, 1.11.1.-]
* 111910489: respiratory burst oxidase homolog protein C [K13447; EC 1.6.3.-, 1.11.1.-]
* 111906528: respiratory burst oxidase homolog protein E [K13447; EC 1.6.3.-, 1.11.1.-]
* 111889752: respiratory burst oxidase homolog protein C [K13447; EC 1.6.3.-, 1.11.1.-]
* 111898147: respiratory burst oxidase homolog protein C [K13447; EC 1.6.3.-, 1.11.1.-]
* 111886467: respiratory burst oxidase homolog protein A [K13447; EC 1.6.3.-, 1.11.1.-]
* CNGC17 (111894782): cyclic nucleotide-gated ion channel 17 [K27629]
* LOC111885430 (111885430): probable cyclic nucleotide-gated ion channel 20, chloroplastic [K05391]
* LOC111885436 (111885436): probable cyclic nucleotide-gated ion channel 20, chloroplastic isoform X1 [K05391]
* LOC111888899 (111888899): cyclic nucleotide-gated ion channel 1 [K05391]
* LOC111895477 (111895477): cyclic nucleotide-gated ion channel 4 [K05391]
* LOC111893097 (111893097): protein CNGC15b [K05391]
* LOC111920062 (111920062): cyclic nucleotide-gated ion channel 2 [K05391]
* LOC111910285 (111910285): probable cyclic nucleotide-gated ion channel 5 [K05391]
* LOC111916380 (111916380): protein CNGC15b [K05391]
* LOC111904890 (111904890): cyclic nucleotide-gated ion channel 2 [K05391]
* LOC111913530 (111913530): probable cyclic nucleotide-gated ion channel 16 [K05391]
* CNBT1 (111905501): probable cyclic nucleotide-gated ion channel 20, chloroplastic [K05391]
* LOC111909256 (111909256): probable cyclic nucleotide-gated ion channel 5 [K05391]
* CNGC15 (111901479): protein CNGC15b [K05391]
* LOC111897738 (111897738): protein CNGC15b [K05391]
* CNGC18 (111914058): cyclic nucleotide-gated ion channel 18 [K05391]
* CNGC13 (111876019): cyclic nucleotide-gated ion channel 1 [K05391]
* LOC111876776 (111876776): cyclic nucleotide-gated ion channel 1 [K05391]
* LOC111876777 (111876777): cyclic nucleotide-gated ion channel 1 [K05391]
* LOC111878062 (111878062): probable cyclic nucleotide-gated ion channel 5 [K05391]
* LOC111881625 (111881625): probable cyclic nucleotide-gated ion channel 5 [K05391]
* LOC111881979 (111881979): probable cyclic nucleotide-gated ion channel 14 [K05391]
* LOC111880135 (111880135): cyclic nucleotide-gated ion channel 2 [K05391]
* LOC111887164 (111887164): probable cyclic nucleotide-gated ion channel 20, chloroplastic [K05391]
* LOC111893096 (111893096): protein CNGC15b [K05391]
* LOC111911900 (111911900): calcium-binding protein CP1 [K02183]
* LOC111911669 (111911669): calmodulin-7 isoform X1 [K02183]
* LOC111921686 (111921686): calmodulin-1 [K02183]
* 111916744: probable calcium-binding protein CML46 [K02183]
* LOC122194391 (122194391): calmodulin-7 [K02183]
* LOC111914172 (111914172): calcium-binding protein CP1 [K02183]
* LOC111914173 (111914173): calcium-binding protein CP1 [K02183]
* LOC111877023 (111877023): calmodulin-7 [K02183]
* LOC111877740 (111877740): probable calcium-binding protein CML45 [K02183]
* LOC111879454 (111879454): calmodulin-7 [K02183]
* LOC111879749 (111879749): probable calcium-binding protein CML45 [K02183]
* 111880506: uncharacterized protein LOC111880506 [K02183]
* LOC111883491 (111883491): calmodulin-7 [K02183]
* LOC111887756 (111887756): calmodulin [K02183]
* LOC111891588 (111891588): calmodulin-like protein 3 [K13448]
* LOC111891715 (111891715): calcium-binding protein CAST [K13448]
* LOC111889554 (111889554): calcium-binding protein CBP [K13448]
* LOC111889569 (111889569): probable calcium-binding protein CML36 [K13448]
* LOC111895876 (111895876): probable calcium-binding protein CML15 [K13448]
* LOC111895915 (111895915): probable calcium-binding protein CML22 [K13448]
* LOC111892932 (111892932): calcium-binding protein CML39 [K13448]
* LOC111893921 (111893921): calmodulin-like protein 3 [K13448]
* LOC111894413 (111894413): calcium-binding allergen Ole e 8 [K13448]
* LOC111915646 (111915646): probable calcium-binding protein CML15 [K13448]
* LOC111915689 (111915689): probable calcium-binding protein CML15 [K13448]
* LOC111920346 (111920346): probable calcium-binding protein CML16 [K13448]
* LOC111910457 (111910457): probable calcium-binding protein CML16 [K13448]
* LOC111912595 (111912595): calcium-binding allergen Ole e 8 [K13448]
* LOC111915822 (111915822): probable calcium-binding protein CML25 [K13448]
* LOC111915894 (111915894): probable calcium-binding protein CML22 isoform X1 [K13448]
* LOC111911011 (111911011): probable calcium-binding protein CML44 [K13448]
* LOC111904910 (111904910): calcium-binding protein CML38-like [K13448]
* 111904911: calcium-binding protein CML38 [K13448]
* LOC111904924 (111904924): putative calcium-binding protein CML23 [K13448]
* LOC111905380 (111905380): probable calcium-binding protein CML48 [K13448]
* LOC111902420 (111902420): polcalcin Bet v 4 [K13448]
* LOC111911271 (111911271): calcium-binding allergen Ole e 8 [K13448]
* LOC111903263 (111903263): probable calcium-binding protein CML13 [K13448]
* LOC111900319 (111900319): polcalcin Syr v 3 [K13448]
* LOC111903968 (111903968): calmodulin-like protein 3 [K13448]
* LOC111904034 (111904034): probable calcium-binding protein CML13 [K13448]
* LOC111921797 (111921797): calcium-binding protein CML38 [K13448]
* LOC111876127 (111876127): calcium-binding protein CML42 [K13448]
* LOC111876847 (111876847): calcium-binding protein CML24 [K13448]
* LOC111876852 (111876852): polcalcin Ole e 3 [K13448]
* LOC111876717 (111876717): calmodulin-like protein 30 [K13448]
* CML30 (111877703): calmodulin-like protein 30 [K13448]
* LOC111877562 (111877562): calcium-binding protein CML38 [K13448]
* LOC111878351 (111878351): probable calcium-binding protein CML20 [K13448]
* LOC111879130 (111879130): probable calcium-binding protein CML25 [K13448]
* LOC111879388 (111879388): probable calcium-binding protein CML36 [K13448]
* LOC111879033 (111879033): putative calcium-binding protein CML23 [K13448]
* LOC111882774 (111882774): probable calcium-binding protein CML25 [K13448]
* LOC111884130 (111884130): probable calcium-binding protein CML11 [K13448]
* CML41 (111884243): probable calcium-binding protein CML41 [K13448]
* LOC111884293 (111884293): probable calcium-binding protein CML21 [K13448]
* LOC111880058 (111880058): probable calcium-binding protein CML44 [K13448]
* LOC111884745 (111884745): probable calcium-binding protein CML21 [K13448]
* LOC111885770 (111885770): calcium-binding protein CML42 [K13448]
* NOA1 (111901618): NO-associated protein 1, chloroplastic/mitochondrial [K13427]
* 111907207: mitogen-activated protein kinase homolog MMK2 [K20600; EC 2.7.11.24]
* 111907542: mitogen-activated protein kinase homolog MMK2 [K20600; EC 2.7.11.24]
* 111891239: LRR receptor-like serine/threonine-protein kinase FLS2 [K13420; EC 2.7.11.1]
* 111890303: probable LRR receptor-like serine/threonine-protein kinase At3g47570 isoform X1 [K13420; EC 2.7.11.1]
* 111890755: LRR receptor-like serine/threonine-protein kinase FLS2 [K13420; EC 2.7.11.1]
* 111890765: LRR receptor-like serine/threonine-protein kinase FLS2 [K13420; EC 2.7.11.1]
* 111890745: LRR receptor-like serine/threonine-protein kinase FLS2 [K13420; EC 2.7.11.1]
* 111899010: BRASSINOSTEROID INSENSITIVE 1-associated receptor kinase 1 [K13416; EC 2.7.10.1, 2.7.11.1]
* 111899011: BRASSINOSTEROID INSENSITIVE 1-associated receptor kinase 1 [K13416; EC 2.7.10.1, 2.7.11.1]
* 111899012: BRASSINOSTEROID INSENSITIVE 1-associated receptor kinase 1 isoform X1 [K13416; EC 2.7.10.1, 2.7.11.1]
* 111899014: BRASSINOSTEROID INSENSITIVE 1-associated receptor kinase 1 isoform X1 [K13416; EC 2.7.10.1, 2.7.11.1]
* 111899016: BRASSINOSTEROID INSENSITIVE 1-associated receptor kinase 1 isoform X3 [K13416; EC 2.7.10.1, 2.7.11.1]
* 111908221: BRASSINOSTEROID INSENSITIVE 1-associated receptor kinase 1 [K13416; EC 2.7.10.1, 2.7.11.1]
* 111899013: BRASSINOSTEROID INSENSITIVE 1-associated receptor kinase 1 [K13416; EC 2.7.10.1, 2.7.11.1]
* LOC111892176 (111892176): elongation factor Tu, mitochondrial [K02358]
* RABE1B (111907034): elongation factor Tu, chloroplastic [K02358]
* 111887779: mitogen-activated protein kinase kinase kinase 1 [K13414; EC 2.7.11.25]
* MKK6 (111888070): mitogen-activated protein kinase kinase 6 isoform X2 [K04368; EC 2.7.12.2]
* 111915310: mitogen-activated protein kinase kinase 5 [K13413; EC 2.7.12.2]
* 111910380: mitogen-activated protein kinase kinase 5 [K13413; EC 2.7.12.2]
* 111913911: mitogen-activated protein kinase kinase 4 [K13413; EC 2.7.12.2]
* 111913914: mitogen-activated protein kinase kinase 5 [K13413; EC 2.7.12.2]
* 111897075: mitogen-activated protein kinase 3 [K20536; EC 2.7.11.24]
* 111882588: mitogen-activated protein kinase 3 [K20536; EC 2.7.11.24]
* 111885921: mitogen-activated protein kinase homolog NTF4 [K14512; EC 2.7.11.24]
* 111898349: LOW QUALITY PROTEIN: probable WRKY transcription factor 25 [K13424]
* WRKY33 (111917576): probable WRKY transcription factor 26 [K13424]
* 111876545: probable WRKY transcription factor 26 [K13424]
* LOC111888454 (111888454): probable WRKY transcription factor 27 [K13425]
* WRKY22 (111894638): WRKY transcription factor 22 [K13425]
* LOC111876599 (111876599): probable WRKY transcription factor 27 isoform X1 [K13425]
* LOC111878568 (111878568): WRKY transcription factor 22 [K13425]
* 111886530: probable WRKY transcription factor 29 [K13426]
* 111910066: glycerol kinase [K00864; EC 2.7.1.30]
* 111910523: glycerol kinase [K00864; EC 2.7.1.30]
* LOC111911471 (111911471): pathogenesis-related leaf protein 4 [K13449]
* LOC111909018 (111909018): pathogenesis-related protein 1B [K13449]
* LOC111904254 (111904254): pathogenesis-related leaf protein 4 [K13449]
* LOC111904256 (111904256): pathogenesis-related leaf protein 4 [K13449]
* LOC111904257 (111904257): pathogenesis-related leaf protein 4 [K13449]
* LOC111904258 (111904258): pathogenesis-related leaf protein 4 [K13449]
* LOC111904259 (111904259): pathogenesis-related protein 1A [K13449]
* LOC111886993 (111886993): pathogenesis-related protein 1A [K13449]
* LOC111886999 (111886999): pathogenesis-related protein PR-1 type [K13449]
* LOC111887015 (111887015): pathogenesis-related protein PR-1 type [K13449]
* LOC111887019 (111887019): basic form of pathogenesis-related protein 1 [K13449]
* LOC111887055 (111887055): pathogenesis-related leaf protein 4 [K13449]
* LOC122195217 (122195217): pathogenesis-related protein 1A-like [K13449]
* LOC128127354 (128127354): pathogenesis-related protein 1A-like [K13449]
* LOC128127467 (128127467): pathogenesis-related leaf protein 4-like [K13449]
* LOC128127468 (128127468): pathogenesis-related leaf protein 4-like [K13449]
* 111884301: pathogenesis-related genes transcriptional activator PTI5 [K13433]
* 111876531: pathogenesis-related genes transcriptional activator PTI6 [K13434]
* 111878757: pathogenesis-related genes transcriptional activator PTI6 [K13434]
* 111886653: pathogenesis-related genes transcriptional activator PTI6 [K13434]
* 111888162: PTI1-like tyrosine-protein kinase 1 isoform X1 [K13436; EC 2.7.11.1]
* 111891229: PTI1-like tyrosine-protein kinase 3 [K13436; EC 2.7.11.1]
* 111912806: pto-interacting protein 1 isoform X1 [K13436; EC 2.7.11.1]
* 111912804: pto-interacting protein 1 isoform X1 [K13436; EC 2.7.11.1]
* LOC111895934 (111895934): RPM1-interacting protein 4 [K13456]
* LOC111893860 (111893860): RPM1-interacting protein 4 isoform X1 [K13456]
* LOC111883182 (111883182): RPM1-interacting protein 4 [K13456]
* LOC111885526 (111885526): RPM1-interacting protein 4 isoform X1 [K13456]
* LOC111889801 (111889801): disease resistance protein RPM1 isoform X1 [K13457]
* PBS2 (111903256): cysteine and histidine-rich domain-containing protein RAR1 [K13458]
* 111888456: protein SGT1 homolog B [K12795]
* 111876580: protein SGT1 homolog B [K12795]
* HSP89.1 (111895566): heat shock protein 90-6, mitochondrial [K09487]
* CR88 (111896525): heat shock protein 90-5, chloroplastic [K09487]
* SHD (111914280): endoplasmin homolog isoform X1 [K09487]
* 111888460: heat shock protein 83 [K04079]
* 111888106: heat shock cognate protein 80 [K04079]
* 111888113: heat shock cognate protein 80 [K04079]
* 111876685: heat shock protein 83 [K04079]
* 111896178: disease resistance protein At4g27190 [K13459]
* 111883977: disease resistance protein RPS2 [K13459]
* 111884527: disease resistance protein At4g27190 [K13459]
* CDG1 (111888834): probable serine/threonine-protein kinase PBL7 isoform X1 [K13430; EC 2.7.11.1]
* LOC111889829 (111889829): serine/threonine-protein kinase PBS1 [K13430; EC 2.7.11.1]
* PBS1 (111912321): serine/threonine-protein kinase PBS1 [K13430; EC 2.7.11.1]
* 111881482: protein EDS1 [K18875]
* 111916790: protein EDS1L [K18875]
* 111881492: protein EDS1 [K18875]
* LOC111919079 (111919079): cysteine protease RD19A [K01373; EC 3.4.22.41]
* LOC111912452 (111912452): cysteine protease RD19A [K01373; EC 3.4.22.41]
* LOC111913201 (111913201): probable cysteine protease RD19D [K01373; EC 3.4.22.41]
* LOC111879689 (111879689): cysteine proteinase 15A [K01373; EC 3.4.22.41]
* LOC111881598 (111881598): cysteine proteinase 15A [K01373; EC 3.4.22.41]
* KCS1 (111888999): 3-ketoacyl-CoA synthase 1 [K15397; EC 2.3.1.199]
* 111891428: 3-ketoacyl-CoA synthase 13 [K15397; EC 2.3.1.199]
* 111889753: 3-ketoacyl-CoA synthase 4 [K15397; EC 2.3.1.199]
* 111893180: 3-ketoacyl-CoA synthase 10 [K15397; EC 2.3.1.199]
* 111897168: 3-ketoacyl-CoA synthase 11 [K15397; EC 2.3.1.199]
* 111890243: 3-ketoacyl-CoA synthase 11 [K15397; EC 2.3.1.199]
* 111890262: 3-ketoacyl-CoA synthase 11 [K15397; EC 2.3.1.199]
* 111894421: 3-ketoacyl-CoA synthase 5 [K15397; EC 2.3.1.199]
* 111894462: 3-ketoacyl-CoA synthase 5 [K15397; EC 2.3.1.199]
* 111915105: 3-ketoacyl-CoA synthase 11 [K15397; EC 2.3.1.199]
* 111915106: 3-ketoacyl-CoA synthase 20 [K15397; EC 2.3.1.199]
* 111915107: 3-ketoacyl-CoA synthase 20 [K15397; EC 2.3.1.199]
* 111915111: 3-ketoacyl-CoA synthase 11 [K15397; EC 2.3.1.199]
* 111918233: 3-ketoacyl-CoA synthase 9 [K15397; EC 2.3.1.199]
* 111919623: 3-ketoacyl-CoA synthase 6 [K15397; EC 2.3.1.199]
* 111921049: 3-ketoacyl-CoA synthase 12 [K15397; EC 2.3.1.199]
* 111912231: 3-ketoacyl-CoA synthase 19 [K15397; EC 2.3.1.199]
* 111912232: 3-ketoacyl-CoA synthase 19 [K15397; EC 2.3.1.199]
* 111912235: 3-ketoacyl-CoA synthase 12 [K15397; EC 2.3.1.199]
* 111910037: 3-ketoacyl-CoA synthase 11 [K15397; EC 2.3.1.199]
* 111910974: 3-ketoacyl-CoA synthase 5 [K15397; EC 2.3.1.199]
* 111903249: 3-ketoacyl-CoA synthase 5 [K15397; EC 2.3.1.199]
* 111904584: 3-ketoacyl-CoA synthase 6 [K15397; EC 2.3.1.199]
* KCS4 (111875902): 3-ketoacyl-CoA synthase 4 [K15397; EC 2.3.1.199]
* 111880567: 3-ketoacyl-CoA synthase 10 [K15397; EC 2.3.1.199]
* 111881146: 3-ketoacyl-CoA synthase 12 [K15397; EC 2.3.1.199]
* 111881726: 3-ketoacyl-CoA synthase 19 [K15397; EC 2.3.1.199]
* 111883126: 3-ketoacyl-CoA synthase 11 [K15397; EC 2.3.1.199]
* 111883136: 3-ketoacyl-CoA synthase 11 [K15397; EC 2.3.1.199]
* LOC111895570 (111895570): probable WRKY transcription factor 33 [K18834]
* ZAP1 (111918682): WRKY transcription factor SUSIBA2 isoform X1 [K18834]
* 111877923: probable WRKY transcription factor 3 [K18835]
* 111884721: probable WRKY transcription factor 2 [K18835]
* 111898392: receptor-like protein EIX2 [K13466]
* LOC111905667 (111905667): lysM domain receptor-like kinase 3 [K13429]
* LOC111897392 (111897392): LOW QUALITY PROTEIN: chitin elicitor receptor kinase 1 [K13429]
